Naphthalene degradation in Mycobacterium gastri
Subsystem of 1777.3 (emmamglass/ProbioticsAndWomensHealth), a genome-scale metabolic model of Mycobacterium gastri. It holds 12 reactions and 16 genes.
The model file names no subsystems; reactions are grouped by the subsystem or pathway that their identifiers have in BiGG, VMH, KEGG or MetaCyc, so a group may be only a fragment of its pathway.
Gene identifiers with a prefix, such as mir:OCQ_50400, appear to be sequence matches in KEGG and can belong to other species.

- (2-Naphthyl)methanol + NAD <-> 2-Naphthaldehyde + NADH + H+ in the cytosol. Alcohol:Nad+ Oxidoreductase (EC 1.1.1.1), encoded by mir:OCQ_50400 or mkn:MKAN_11295 or bts:Btus_1061 or esi:Exig_1536 or rpb:RPB_1148 or mkn:MKAN_00545 or mkn:MKAN_03160 or mkn:MKAN_07995 or mkn:MKAN_22935 or mfj:MFLOJ_58300 or lbj:LBJ_2359 or mmi:MMAR_2782 or mdx:BTO20_12475.
- 1-Naphthalenemethanol + NAD <-> 1-Naphthaldehyde + NADH + H+ in the cytosol. 1-Hydroxymethylnaphthalene:Nad+ Oxidoreductase (EC 1.1.1.1), encoded by mir:OCQ_50400 or mkn:MKAN_11295 or bts:Btus_1061 or esi:Exig_1536 or rpb:RPB_1148 or mkn:MKAN_00545 or mkn:MKAN_03160 or mkn:MKAN_07995 or mkn:MKAN_22935 or mfj:MFLOJ_58300 or lbj:LBJ_2359 or mmi:MMAR_2782 or mdx:BTO20_12475.
- trans-O-Hydroxybenzylidenepyruvate -> 2-Hydroxychromene-2-carboxylate in the cytosol. 2-hydroxy-2H-chromene-2-carboxylate-(3E)-4-(2-hydroxyphenyl)-2-oxobut-3-enoate isomerase (EC 5.3.99.-, 5.99.1.4), encoded by cid:P73_0352.
- 2-Methylnaphthalene + NADH + O2 + H+ -> cis-1,2-Dihydroxy-1,2-dihydro-7-methylnaphthalene + NAD in the cytosol. naphthalene,NADH:oxygen oxidoreductase (1,2-hydroxylating) (EC 1.14.12.12), encoded by bana:BARAN1_0305.
- 1-Methylnaphthalene + NADH + O2 + H+ -> cis-1,2-Dihydroxy-1,2-dihydro-8-methylnaphthalene + NAD in the cytosol. naphthalene,NADH:oxygen oxidoreductase (1,2-hydroxylating) (EC 1.14.12.12), encoded by bana:BARAN1_0305.
- NADH + O2 + H+ + (2-Naphthyl)methanol -> cis-1,2-Dihydroxy-1,2-dihydro-7-hydroxymethylnaphthalene + NAD in the cytosol. naphthalene,NADH:oxygen oxidoreductase (1,2-hydroxylating) (EC 1.14.12.12), encoded by bana:BARAN1_0305.
- NADPH + O2 + H+ + SALC -> Gentisate + H2O + NADP in the cytosol. Salicylate,Nadph:Oxygen Oxidoreductase (5-Hydroxylating) (EC 1.14.13.-), encoded by bana:BARAN1_0305.
- NADH + O2 + H+ + SALC -> H2O + NAD + Gentisate in the cytosol. rxn07523 (EC 1.14.13.-, 1.14.13.172), encoded by bana:BARAN1_0305.
- Naphthalene + NADH + O2 + H+ -> cis-1,2-Dihydronaphthalene-1,2-diol + NAD in the cytosol. naphthalene,NADH:oxygen oxidoreductase (1,2-hydroxylating) (EC 1.14.12.12), encoded by bana:BARAN1_0305.
- m-Cresotic acid + NADH + O2 + 2 H+ -> 4-Methylcatechol + H2O + NAD + CO2 in the cytosol. Salicylate,Nadh:Oxygen Oxidoreductase (1-Hydroxylating,Decarboxylating) (EC 1.14.13.1), encoded by pud:G9Q38_11115.
- 3-Methylsalicylate + NADH + O2 + 2 H+ -> 3-Methylcatechol + H2O + NAD + CO2 in the cytosol. Salicylate,Nadh:Oxygen Oxidoreductase (1-Hydroxylating,Decarboxylating) (EC 1.14.13.1), encoded by pud:G9Q38_11115.
- 4-Hydroxymethylsalicylate + NADH + O2 + 2 H+ -> 4-Hydroxymethylcatechol + H2O + NAD + CO2 in the cytosol. Salicylate,Nadh:Oxygen Oxidoreductase (1-Hydroxylating,Decarboxylating) (EC 1.14.13.1), encoded by pud:G9Q38_11115.

Genes: mir:OCQ_50400, mkn:MKAN_11295, bts:Btus_1061, esi:Exig_1536, rpb:RPB_1148, mkn:MKAN_00545, mkn:MKAN_03160, mkn:MKAN_07995, mkn:MKAN_22935, mfj:MFLOJ_58300, lbj:LBJ_2359, mmi:MMAR_2782, mdx:BTO20_12475, cid:P73_0352, bana:BARAN1_0305, pud:G9Q38_11115